Metabolic network rhea_ECOLI of Escherichia coli (strain K12): one group of reactions.

- isochorismate synthase: chorismate <=> isochorismate [generic compartment 1]. Genes: entC or menF
- (2R)-2-phosphoglycerate <=> (2R)-3-phosphoglycerate [generic compartment 1]. Genes: gpmA or ytjC or gpmM
- phosphoglucomutase (alpha-D-glucose-1,6-bisphosphate-dependent): alpha-D-glucose 6-phosphate <=> alpha-D-glucose 1-phosphate [generic compartment 1]. Genes: pgm
- phosphopentomutase: 2-deoxy-alpha-D-ribose 1-phosphate <=> 2-deoxy-D-ribose 5-phosphate [generic compartment 1]. Genes: deoB
- UDP-galactopyranose mutase: UDP-alpha-D-galactofuranose <=> UDP-alpha-D-galactose [generic compartment 1]. Genes: glf
- chorismate mutase: chorismate <=> prephenate [generic compartment 1]. Genes: pheA or tyrA
- tRNA pseudouridine(38-40) synthase: uridine(38/39/40) in tRNA <=> pseudouridine(38/39/40) in tRNA [generic compartment 1]. Genes: truA
- 16S rRNA pseudouridine(516) synthase: uridine(516) in 16S rRNA <=> pseudouridine(516) in 16S rRNA [generic compartment 1]. Genes: rsuA
- 23S rRNA pseudouridine(2457) synthase: uridine(2457) in 23S rRNA <=> pseudouridine(2457) in 23S rRNA [generic compartment 1]. Genes: rluE
- 23S rRNA pseudouridine(2604) synthase: uridine(2604) in 23S rRNA <=> pseudouridine(2604) in 23S rRNA [generic compartment 1]. Genes: rluF
- 23S rRNA pseudouridine(2605) synthase: uridine(2605) in 23S rRNA <=> pseudouridine(2605) in 23S rRNA [generic compartment 1]. Genes: rluB
- 23S rRNA pseudouridine(1911/1915/1917) synthase: uridine(1911/1915/1917) in 23S rRNA <=> pseudouridine(1911/1915/1917) in 23S rRNA [generic compartment 1]. Genes: rluD
- 23S rRNA pseudouridine(955/2504/2580) synthase: uridine(955/2504/2580) in 23S rRNA <=> pseudouridine(955/2504/2580) in 23S rRNA [generic compartment 1]. Genes: rluC
- tRNA pseudouridine(55) synthase: uridine(55) in tRNA <=> pseudouridine(55) in tRNA [generic compartment 1]. Genes: truB
- tRNA pseudouridine(65) synthase: uridine(65) in tRNA <=> pseudouridine(65) in tRNA [generic compartment 1]. Genes: truC
- tRNA pseudouridine(13) synthase: uridine(13) in tRNA <=> pseudouridine(13) in tRNA [generic compartment 1]. Genes: truD
- tRNA pseudouridine(32) synthase: uridine(32) in tRNA <=> pseudouridine(32) in tRNA [generic compartment 1]. Genes: rluA
- 23S rRNA pseudouridine(746) synthase: uridine(746) in 23S rRNA <=> pseudouridine(746) in 23S rRNA [generic compartment 1]. Genes: rluA
- methylmalonyl-CoA mutase: succinyl-CoA <=> (R)-methylmalonyl-CoA [generic compartment 1]. Genes: scpA
- phosphopentomutase: alpha-D-ribose 1-phosphate + 2 H(+) <=> alpha-D-ribofuranose 5-phosphate [generic compartment 1]. Genes: deoB
- L-lysine <=> D-beta-lysine [generic compartment 1]. Genes: epmB
- beta-phosphoglucomutase: beta-D-glucose 6-phosphate <=> beta-D-glucose 1-phosphate [generic compartment 1]. Genes: ycjU
- D-ribose pyranase: unnamed compound MNXM1364043 (id of the beta release) <=> unnamed compound MNXM1371496 (id of the beta release) [generic compartment 1]. Genes: rbsD
- phosphomannomutase: alpha-D-mannose 1-phosphate <=> alpha-D-mannose 6-phosphate [generic compartment 1]. Genes: cpsG
- D-ribose pyranase: beta-D-ribopyranose <=> beta-D-ribofuranose [generic compartment 1]. Genes: fucU or rbsD
- phosphoglucosamine mutase: alpha-D-glucosamine 6-phosphate <=> alpha-D-glucosamine 1-phosphate [generic compartment 1]. Genes: glmM
- 5-(carboxyamino)imidazole ribonucleotide mutase: H(+) + 5-carboxyamino-1-(5-phospho-D-ribosyl)imidazole <=> 5-amino-1-(5-phospho-D-ribosyl)imidazole-4-carboxylate [generic compartment 1]. Genes: purE
- glutamate-1-semialdehyde 2,1-aminomutase: (S)-4-amino-5-oxopentanoate <=> 5-aminolevulinate [generic compartment 1]. Genes: hemL

Group: Isomerases: intramolecular transferases (EC 5.4)
